Organism: Lupinus albus
Source: MapMan bin assignment (PLAZA 5.0)

Genes assigned to this bin (3):
- Lalb_Chr05g0227701
- Lalb_Chr09g0333631
- Lalb_Chr16g0377961

MapMan bin: Secondary metabolism > terpenoids > isoprenyl diphosphate biosynthesis > geranyl diphosphate synthase complex > catalytic subunit LSU/IDS11
Identifier: 9.1.3.1.1
Parent bin: Secondary metabolism > terpenoids > isoprenyl diphosphate biosynthesis > geranyl diphosphate synthase complex
